A KEGG organism pathway
Organism: Rathayibacter sp. VKM Ac-2759 (Prokaryotes > Bacteria > Actinomycetota > Rathayibacter)
Genes are placed on KEGG's reference pathway by orthology. The organism may not use every step.
Only part of this genome's gene assignments is listed here.

Genes
  alr (GSU68_13525): alanine racemase [K01775; EC 5.1.1.1]
  murF (GSU68_07770): UDP-N-acetylmuramoyl-tripeptide--D-alanyl-D-alanine ligase [K01929; EC 6.3.2.10]
  GSU68_14075: D-alanyl-D-alanine carboxypeptidase family protein [K07260; EC 3.4.17.14]

The pathway described above: Vancomycin resistance - Rathayibacter sp. VKM Ac-2759
KEGG pathway rath01502
Class: Human Diseases > Drug resistance: antimicrobial
